L-tryptophan biosynthesis in Botryotinia calthae

Class: Amino-acid biosynthesis. Proteins placed by automatic annotation (unreviewed entries).

Sub-pathway: L-tryptophan from chorismate
Step 4 of 5: indole-3-glycerol-phosphate synthase (EC 4.1.1.48); phosphoribosylanthranilate isomerase (EC 5.3.1.24); anthranilate synthase (EC 4.1.3.27). Genes: BOTCAL_0443g00050 (A0A4Y8CNC0)
  1-(2-carboxyphenylamino)-1-deoxy-D-ribulose 5-phosphate + H(+) = (1S,2R)-1-C-(indol-3-yl)glycerol 3-phosphate + CO2 + H2O [RHEA:23476]
  N-(5-phospho-beta-D-ribosyl)anthranilate = 1-(2-carboxyphenylamino)-1-deoxy-D-ribulose 5-phosphate [RHEA:21540]
  chorismate + L-glutamine = anthranilate + pyruvate + L-glutamate + H(+) [RHEA:21732]
Step 5 of 5: tryptophan synthase (EC 4.2.1.20). Genes: BOTCAL_0392g00030 (A0A4Y8CRI1)
  (1S,2R)-1-C-(indol-3-yl)glycerol 3-phosphate + L-serine = D-glyceraldehyde 3-phosphate + L-tryptophan + H2O [RHEA:10532]

Not placed at a step:
Other members. Genes: BOTCAL_0151g00290 (A0A4Y8D2A7)
